Ubiquinone biosynthesis in Terriglobus roseus DSM 18391

Genome GCF_000265425.1 (Acidobacteriota); 5 of 9 orthologous groups present.

- UbiA, 4-hydroxybenzoate polyprenyltransferase (COG0382; EC 2.5.1.39): TERRO_RS03195 (WP_014784562.1, 509 aa), TERRO_RS15890 (WP_014786714.1, 303 aa)
  an all-trans-polyprenyl diphosphate + 4-hydroxybenzoate = a 4-hydroxy-3-(all-trans-polyprenyl)benzoate + diphosphate
- UbiD, 3-polyprenyl-4-hydroxybenzoate decarboxylase catalytic subunit (COG0043; EC 4.1.1.98): TERRO_RS06520 (WP_014785203.1, 526 aa)
  a 4-hydroxy-3-(all-trans-polyprenyl)benzoate + H(+) = a 2-(all-trans-polyprenyl)phenol + CO2
- UbiX, 3-polyprenyl-4-hydroxybenzoate decarboxylase partner subunit (COG0163; EC 2.5.1.129): TERRO_RS07675 (WP_014785433.1, 208 aa)
  dimethylallyl phosphate + FMNH2 = prenylated FMNH2 + phosphate
- UbiH, 2-polyprenyl-6-methoxyphenol hydroxylase (COG0654; EC 1.14.13.240): TERRO_RS02415 (WP_014784407.1, 400 aa), TERRO_RS02520 (WP_014784429.1, 384 aa), TERRO_RS14945 (WP_014786530.1, 391 aa)
  a 2-(all-trans-polyprenyl)phenol + NADPH + O2 + H(+) = a 3-(all-trans-polyprenyl)benzene-1,2-diol + NADP(+) + H2O
- UbiG, 2-polyprenyl-6-hydroxyphenol methylase (COG2227; EC 2.1.1.222): TERRO_RS14895 (WP_245536108.1, 267 aa), TERRO_RS18760 (WP_014787284.1, 208 aa)
  a 3-(all-trans-polyprenyl)benzene-1,2-diol + S-adenosyl-L-methionine = a 2-methoxy-6-(all-trans-polyprenyl)phenol + S-adenosyl-L-homocysteine + H(+)
Not found in this genome: UbiC (COG3161), AarF (COG0661), COQ7 (COG2941), COQ4 (COG5031)
